Glycerol fermentation in Ascobolus immersus RN42

Class: Polyol metabolism. Proteins placed by automatic annotation (unreviewed entries).

Sub-pathway: glycerone phosphate from glycerol (oxidative route)
Step 2 of 2: glycerone kinase (EC 2.7.1.29); triokinase (EC 2.7.1.28). Genes: BJ508DRAFT_415774 (A0A3N4I323)
  dihydroxyacetone + ATP = dihydroxyacetone phosphate + ADP + H(+) [RHEA:15773]
  D-glyceraldehyde + ATP = D-glyceraldehyde 3-phosphate + ADP + H(+) [RHEA:13941]
